Phospholipid biosynthesis in Alloacidobacterium dinghuense 4Y35

Genome GCF_014274465.1 (Acidobacteriota); 7 of 8 orthologous groups present.

- PlsC, 1-acyl-sn-glycerol-3-phosphate acyltransferase (COG0204; EC 2.3.1.51): H7849_RS14655 (WP_186740277.1, 243 aa), H7849_RS21025 (WP_186747925.1, 274 aa), H7849_RS25600 (WP_186743270.1, 855 aa), H7849_RS25955 (WP_186743334.1, 230 aa)
- CdsA, CDP-diglyceride synthetase (COG0575; EC 2.7.7.41): H7849_RS12620 (WP_186746986.1, 274 aa)
- Cls, Phosphatidylserine/phosphatidylglycerophosphate/cardiolipin synthase (COG1502; EC 2.7.8.8): H7849_RS07115 (WP_186745259.1, 332 aa), H7849_RS17190 (WP_186740999.1, 641 aa)
- Psd, Phosphatidylserine decarboxylase (COG0688; EC 4.1.1.65): H7849_RS01075 (WP_186747069.1, 222 aa)
- PgsA, Phosphatidylglycerophosphate synthase (COG0558; EC 2.7.8.5): H7849_RS02680 (WP_186743931.1, 216 aa), H7849_RS05725 (WP_186744881.1, 790 aa), H7849_RS21600 (WP_251106396.1, 239 aa), H7849_RS23035 (WP_186742830.1, 188 aa)
- PgpA, Phosphatidylglycerophosphatase A (COG1267; EC 3.1.3.27): H7849_RS00775 (WP_186743546.1, 160 aa)
- PgpB, Membrane-associated phospholipid phosphatase (COG0671; EC 3.1.3.27): H7849_RS26280 (WP_186743389.1, 240 aa)
Not found in this genome: PlsB (COG2937)
